Pathway: Inositol phosphate metabolism - Verrucomicrobia bacterium S94
KEGG pathway vbs00562
Organism: Verrucomicrobia bacterium S94 (Prokaryotes > Bacteria > Verrucomicrobiota > unclassified Verrucomicrobia)
The steps and any description are KEGG's general ones. This genome's genes are matched to them by orthology.
Class: Metabolism > Carbohydrate metabolism

## Reactions
1D-myo-Inositol 3-phosphate => myo-Inositol. 1D-myo-Inositol 3-phosphate + H2O <=> myo-Inositol + Orthophosphate (R01187, EC 3.1.3.25). Catalysed by myo-inositol-1(or 4)-monophosphatase: EGM51_15170, EGM51_16390.
Inositol 1-phosphate => myo-Inositol. Inositol 1-phosphate + H2O <=> myo-Inositol + Orthophosphate (R01185, EC 3.1.3.25). Catalysed by myo-inositol-1(or 4)-monophosphatase: EGM51_15170, EGM51_16390.
2,4,6/3,5-Pentahydroxycyclohexanone <=> 3D-3,5/4-Trihydroxycyclohexane-1,2-dione. 2,4,6/3,5-Pentahydroxycyclohexanone <=> 3D-3,5/4-Trihydroxycyclohexane-1,2-dione + H2O (R02782, EC 4.2.1.44). Catalysed by inosose dehydratase: EGM51_15875.
Glycerone phosphate => D-Glyceraldehyde 3-phosphate. D-Glyceraldehyde 3-phosphate <=> Glycerone phosphate (R01015, EC 5.3.1.1). Catalysed by triosephosphate isomerase (TIM): EGM51_07565.
myo-Inositol 4-phosphate => myo-Inositol. myo-Inositol 4-phosphate + H2O <=> myo-Inositol + Orthophosphate (R01186, EC 3.1.3.25). Catalysed by myo-inositol-1(or 4)-monophosphatase: EGM51_15170, EGM51_16390.
